L-glutamate biosynthesis via GLT pathway in Senna tora

Class: Amino-acid biosynthesis. Proteins placed by automatic annotation (unreviewed entries).

Sub-pathway: L-glutamate from 2-oxoglutarate and L-glutamine (NAD(+) route)
Step 1 of 1: glutamate synthase (NADH) (EC 1.4.1.14). Genes: G2W53_030670 (A0A834T7W5), G2W53_013102 (A0A834TZ75)
  2 L-glutamate + NAD(+) = L-glutamine + 2-oxoglutarate + NADH + H(+) [RHEA:13753]
